FAD biosynthesis in Proteus mirabilis HI4320

Class: Cofactor biosynthesis. Proteins placed by automatic annotation (unreviewed entries).

Sub-pathway: FAD from FMN
Step 1 of 1: FAD synthase (EC 2.7.7.2); riboflavin kinase (EC 2.7.1.26). Genes: ribF (PMI0014, B4F2T4)
  FMN + ATP + H(+) = FAD + diphosphate [RHEA:17237]
  riboflavin + ATP = FMN + ADP + H(+) [RHEA:14357]
